Target: GEMIN6
Organism: Homo sapiens
Evidence: text mining, prediction, high-throughput screens or automatic expansion of pathway diagrams; not curated as such by hand
Identifier: Q8WXD5
Protein name: Gem-associated protein 6

Text-mined or predicted regulation:
- Transcription factors without a cited paper, each regulates transcription of GEMIN6: ARID2, E2F1, FOXJ2, SIX5 [ReMap, DoRothEA confidence D]; CTCF [ARACNe-GTEx, PAZAR, DoRothEA confidence D]; ETS1, FOS, FOXA1, HNF4A, MITF, STAT1, TFAP2C, TP53 [PAZAR, DoRothEA confidence D]